Organism: Nocardioides euryhalodurans. Proteins placed by automatic annotation (unreviewed entries).

Sub-pathway: L-seryl-tRNA(Sec) from L-serine and tRNA(Sec)
Step 1 of 1: serine--tRNA ligase (EC 6.1.1.11). Genes: serS (EXE57_11125, A0A4V1BDY7)
  tRNA(Sec) + L-serine + ATP = L-seryl-tRNA(Sec) + AMP + diphosphate + H(+) [RHEA:42580]
  tRNA(Ser) + L-serine + ATP = L-seryl-tRNA(Ser) + AMP + diphosphate + H(+) [RHEA:12292]

Pathway: selenocysteinyl-tRNA(Sec) biosynthesis (aminoacyl-trna biosynthesis) in Nocardioides euryhalodurans.
